MapMan bin: RNA biosynthesis > transcriptional regulation > transcription factor (BSD)
Species: Lactuca sativa
Database: MapMan bin assignment (PLAZA 5.0)
Identifier: 15.5.33
Parent bin: RNA biosynthesis > transcriptional regulation

Genes assigned to this bin (13):
Lsat_1_v5_gn_2_80160 Lsat_1_v5_gn_3_24921 Lsat_1_v5_gn_4_160081 Lsat_1_v5_gn_4_6821 Lsat_1_v5_gn_5_179481 Lsat_1_v5_gn_5_187601 Lsat_1_v5_gn_5_24600 Lsat_1_v5_gn_5_93880 Lsat_1_v5_gn_8_2480 Lsat_1_v5_gn_8_36981 Lsat_1_v5_gn_9_120001 Lsat_1_v5_gn_9_4601 Lsat_1_v5_gn_9_79200
